# Amino acid metabolism > degradation > threonine > threonine dehydratase

Organism: Ostreococcus lucimarinus
Source: MapMan bin assignment (Mercator4 X4, Ensembl Plants 39)

Genes assigned to this bin (1):
- OSTLU_39224 (predicted protein)

Identifier: 4.2.5.2
Parent bin: Amino acid metabolism > degradation > threonine
